Lysine degradation in Saccharomyces eubayanus
Subsystem of ecModel_batch_improved (Yeast-Species-GEMs, ec_Saccharomyces_eubayanus_GEM), a genome-scale metabolic model of Saccharomyces eubayanus. It holds 19 reactions and 13 genes.

1. aldehyde dehydrogenase (acetylaldehyde, NAD), EC 1.2.1.5
   acetaldehyde + H2O + NAD -> acetate + 2 H+ + NADH  (mitochondrion)
   Genes: A0A0L8R9Z8_SACEU or A0A0L8RBL6_SACEU or A0A0L8RKK9_SACEU

2. aldehyde dehydrogenase (acetylaldehyde, NADP), EC 1.2.1.5
   acetaldehyde + H2O + NADP(+) -> acetate + 2 H+ + NADPH  (mitochondrion)
   Genes: A0A0L8R9Z8_SACEU or A0A0L8RBL6_SACEU or A0A0L8RKK9_SACEU

3. aldehyde dehydrogenase (indole-3-acetaldehyde, NAD), EC 1.2.1.5
   H2O + indol-3-ylacetaldehyde + NAD -> 2 H+ + indole-3-acetate + NADH  (mitochondrion)
   Genes: A0A0L8R9Z8_SACEU or A0A0L8RBL6_SACEU or A0A0L8RKK9_SACEU

4. aldehyde dehydrogenase (indole-3-acetaldehyde, NADP), EC 1.2.1.5
   H2O + indol-3-ylacetaldehyde + NADP(+) -> 2 H+ + indole-3-acetate + NADPH  (mitochondrion)
   Genes: A0A0L8R9Z8_SACEU or A0A0L8RBL6_SACEU or A0A0L8RKK9_SACEU

5. Aminobutyraldehyde dehydrogenase, EC 1.2.1.5
   4-aminobutanal + H2O + NAD -> gamma-aminobutyrate + 2 H+ + NADH  (mitochondrion)
   Genes: A0A0L8R9Z8_SACEU or A0A0L8RBL6_SACEU or A0A0L8RKK9_SACEU

6. saccharopine dehydrogenase (NADP, L-glutamate forming), EC 1.5.1.10
   H+ + L-allysine + L-glutamate + NADPH -> H2O + L-saccharopine + NADP(+)  (cytoplasm)
   Genes: A0A0L8RDD0_SACEU

7. saccharopine dehydrogenase (NAD, L-lysine forming) (No1)
   H2O + L-saccharopine + NAD + 1.4775e-05 prot_A0A0L8RIA8 -> 2-oxoglutarate + H+ + L-lysine + NADH  (cytoplasm)
   Genes: A0A0L8RIA8_SACEU

8. aldehyde dehydrogenase (acetaldehyde, NADP), EC 1.2.1.4
   acetaldehyde + H2O + NADP(+) -> acetate + 2 H+ + NADPH  (cytoplasm)
   Genes: A0A0L8R9Z8_SACEU or A0A0L8RBL6_SACEU or A0A0L8RKK9_SACEU

9. aldehyde dehydrogenase (indole-3-acetaldehyde, NADP), EC 1.2.1.4
   H2O + indol-3-ylacetaldehyde + NADP(+) -> 2 H+ + indole-3-acetate + NADPH  (cytoplasm)
   Genes: A0A0L8R9Z8_SACEU or A0A0L8RBL6_SACEU or A0A0L8RKK9_SACEU

10. succinate-semialdehyde dehydrogenase (NADP) (No1)
   H2O + NADP(+) + succinic semialdehyde + 1.5783e-06 prot_A0A0L8RMS0 -> 2 H+ + NADPH + succinate  (cytoplasm)
   Genes: A0A0L8RMS0_SACEU

11. acetyl-CoA C-acetyltransferase, EC 2.3.1.9
   2 acetyl-CoA -> acetoacetyl-CoA + coenzyme A  (cytoplasm)
   Genes: A0A0L8RA19_SACEU

12. acetyl-CoA C-acetyltransferase (reversible), EC 2.3.1.9
   acetoacetyl-CoA + coenzyme A -> 2 acetyl-CoA  (cytoplasm)
   Genes: A0A0L8RA19_SACEU

13. acetyl-CoA C-acetyltransferase, EC 2.3.1.9
   2 acetyl-CoA -> acetoacetyl-CoA + coenzyme A  (mitochondrion)
   Genes: A0A0L8RA19_SACEU

14. acetyl-CoA C-acetyltransferase (reversible), EC 2.3.1.9
   acetoacetyl-CoA + coenzyme A -> 2 acetyl-CoA  (mitochondrion)
   Genes: A0A0L8RA19_SACEU

15. glycine-cleavage complex (lipoamide) (arm)
   dihydrolipoamide + NAD -> pmet_r_0505  (mitochondrion)
   Genes: (A0A0L8RPE1_SACEU and A0A0L8RNY4_SACEU and A0A0L8RKX5_SACEU and A0A0L8RDK2_SACEU) or (A0A0L8RN57_SACEU and A0A0L8RKX5_SACEU and A0A0L8RH29_SACEU)

16. glycine-cleavage complex (lipoamide) (No1)
   3.0899e-07 prot_A0A0L8RDK2 [cytoplasm] + 3.0899e-07 prot_A0A0L8RKX5 [cytoplasm] + 3.0899e-07 prot_A0A0L8RNY4 [cytoplasm] + 3.0899e-07 prot_A0A0L8RPE1 [cytoplasm] + pmet_r_0505 [mitochondrion] -> H+ [mitochondrion] + lipoamide [mitochondrion] + NADH [mitochondrion]
   Genes: A0A0L8RPE1_SACEU and A0A0L8RNY4_SACEU and A0A0L8RKX5_SACEU and A0A0L8RDK2_SACEU

17. oxoglutarate dehydrogenase (lipoamide) (No1)
   2-oxoglutarate [mitochondrion] + H+ [mitochondrion] + lipoamide [mitochondrion] + 4.2801e-07 prot_A0A0L8RKX5 [cytoplasm] + 4.2801e-07 prot_A0A0L8RH29 [cytoplasm] + 4.2801e-07 prot_A0A0L8RN57 [cytoplasm] -> carbon dioxide [mitochondrion] + S(8)-succinyldihydrolipoamide [mitochondrion]
   Genes: A0A0L8RN57_SACEU and A0A0L8RKX5_SACEU and A0A0L8RH29_SACEU

18. oxoglutarate dehydrogenase (dihydrolipoamide S-succinyltransferase) (No1)
   coenzyme A [mitochondrion] + S(8)-succinyldihydrolipoamide [mitochondrion] + 3.0899e-07 prot_A0A0L8RKX5 [cytoplasm] + 3.0899e-07 prot_A0A0L8RH29 [cytoplasm] + 3.0899e-07 prot_A0A0L8RN57 [cytoplasm] -> dihydrolipoamide [mitochondrion] + succinyl-CoA [mitochondrion]
   Genes: A0A0L8RN57_SACEU and A0A0L8RKX5_SACEU and A0A0L8RH29_SACEU

19. glycine-cleavage complex (lipoamide) (No2)
   3.0899e-07 prot_A0A0L8RKX5 [cytoplasm] + pmet_r_0505 [mitochondrion] + 3.0899e-07 prot_A0A0L8RH29 [cytoplasm] + 3.0899e-07 prot_A0A0L8RN57 [cytoplasm] -> H+ [mitochondrion] + lipoamide [mitochondrion] + NADH [mitochondrion]
   Genes: A0A0L8RN57_SACEU and A0A0L8RKX5_SACEU and A0A0L8RH29_SACEU

Genes: A0A0L8RA19_SACEU, A0A0L8R9Z8_SACEU, A0A0L8RBL6_SACEU, A0A0L8RKK9_SACEU, A0A0L8RDD0_SACEU, A0A0L8RPE1_SACEU, A0A0L8RNY4_SACEU, A0A0L8RKX5_SACEU, A0A0L8RDK2_SACEU, A0A0L8RN57_SACEU, A0A0L8RH29_SACEU, A0A0L8RIA8_SACEU, A0A0L8RMS0_SACEU